RNA biosynthesis > RNA polymerase II-dependent transcription > transcription co-activation > SAGA complex > DUB histone deubiquitinating module > component SUS1/ENY2
Utricularia gibba, MapMan bin assignment (PLAZA 5.0)

Identifier: 15.3.4.3.2.3
Parent bin: RNA biosynthesis > RNA polymerase II-dependent transcription > transcription co-activation > SAGA complex > DUB histone deubiquitinating module

Genes assigned to this bin (1):
- unitig_8.g2909
